XMP biosynthesis via de novo pathway in Knoellia koreensis

Class: Purine metabolism. Proteins placed by automatic annotation (unreviewed entries).

Sub-pathway: XMP from IMP
Step 1 of 1: IMP dehydrogenase (EC 1.1.1.205). Genes: guaB (HJG52_11345, A0A849HGP9)
  IMP + NAD(+) + H2O = XMP + NADH + H(+) [RHEA:11708]
